Pathway: Integrated stress response (ISR) signaling pathway - Geomonas diazotrophica
KEGG pathway gnt04156
Organism: Geomonas diazotrophica (Prokaryotes > Bacteria > Thermodesulfobacteriota > Geomonas)
The steps and any description are KEGG's general ones. This genome's genes are matched to them by orthology.
Class: Cellular Processes > Cell growth and death

[Genes]
- htpG (KP003_08180): molecular chaperone HtpG [K04079]
- KP003_01245: tRNA-Ile [K14230]
- KP003_05835: tRNA-Met [K14230]
- KP003_08470: tRNA-Met [K14230]
- KP003_14450: tRNA-Met [K14230]
- dnaK (KP003_16900): molecular chaperone DnaK [K04043]
- groL (KP003_21100): chaperonin GroEL [K04077; EC 5.6.1.7]
